Pathway: Biosynthesis of enediyne antibiotics - Gemmata sp. SH-PL17
KEGG pathway ges01059
Organism: Gemmata sp. SH-PL17 (Prokaryotes > Bacteria > Planctomycetota > Gemmata)
Genes are placed on KEGG's reference pathway by orthology. The organism may not use every step.
Class: Metabolism > Metabolism of terpenoids and polyketides

[Genes]
* VT84_11110: ASPIC and UnbV [K21162]
* VT84_11120: FG-GAP repeat protein [K21162]
* VT84_14720: ASPIC and UnbV [K21162]
* VT84_18135: ASPIC and UnbV [K21162]
* VT84_32470: FG-GAP repeat protein [K21162]
* VT84_18130: hypothetical protein [K21163]
